Galactose metabolism in Leminorella grimontii ATCC 33999
Subsystem of AGORA2 Leminorella grimontii ATCC 33999, a genome-scale metabolic model of Leminorella grimontii ATCC 33999, version 2.01. It holds 9 reactions and 12 genes.
Reactions are grouped by the subsystem they have in other AGORA2 strains.

1. 2-dehydro-3-deoxygalactonokinase, EC 2.7.1.58
   2-Dehydro-3-deoxy-D-galactonate + ATP → 2-Dehydro-3-deoxy-D-galactonate 6-phosphate + ADP + H+  (cytoplasm)
   Genes: g.206563.CDS.1700

2. 2-dehydro-3-deoxy-6-phosphogalactonate aldolase, EC 4.1.2.21
   2-Dehydro-3-deoxy-D-galactonate 6-phosphate ⇌ Glyceraldehyde 3-phosphate + Pyruvate  (cytoplasm)
   Genes: g.206563.CDS.1359 or g.206563.CDS.2491

3. Tagatose-bisphosphate aldolase, EC 4.1.2.40
   D-Tagatose 1,6-biphosphate ⇌ Dihydroxyacetone phosphate + Glyceraldehyde 3-phosphate  (cytoplasm)
   Genes: g.206563.CDS.1589 or g.206563.CDS.1311

4. galactose-6-phosphate isomerase, EC 5.3.1.26
   6-Phospho-D-galactose ⇌ D-Tagatose 6-phosphate  (cytoplasm)
   Genes: g.206563.CDS.2209

5. Galactitol-1-phosphate dehydrogenase, EC 1.1.1.251
   Galactitol 1-phosphate + NAD+ ⇌ H+ + NADH + D-Tagatose 6-phosphate  (cytoplasm)
   Genes: g.206563.CDS.1253 or g.206563.CDS.1253

6. Galactokinase, EC 2.7.1.6
   ATP + D-Galactose → ADP + D-galactopyranose 1-phosphate + H+  (cytoplasm)
   Genes: g.206563.CDS.764

7. Galactose-1-Phosphate Uridylyltransferase, EC 2.7.7.10, 2.7.7.64
   D-galactopyranose 1-phosphate + H+ + UTP ⇌ Diphosphate + UDP-D-galactose(2-)  (cytoplasm)
   Genes: g.206563.CDS.272

8. UDPglucose 4-Epimerase, EC 5.1.3.2
   UDPglucose ⇌ UDP-D-galactose(2-)  (cytoplasm)
   Genes: g.206563.CDS.1947 or g.206563.CDS.563

9. UTP-Glucose-1-Phosphate Uridylyltransferase, EC 2.7.7.9
   D-Glucose 1-phosphate + H+ + UTP ⇌ Diphosphate + UDPglucose  (cytoplasm)
   Genes: g.206563.CDS.2785

Genes: g.206563.CDS.1700, g.206563.CDS.1359, g.206563.CDS.2491, g.206563.CDS.2209, g.206563.CDS.764, g.206563.CDS.272, g.206563.CDS.2785, g.206563.CDS.1253, g.206563.CDS.1589, g.206563.CDS.1311, g.206563.CDS.1947, g.206563.CDS.563